GMP biosynthesis in Lentzea alba

Class: Purine metabolism. Proteins placed by automatic annotation (unreviewed entries).

Sub-pathway: GMP from XMP (L-Gln route)
Step 1 of 1: GMP synthase (glutamine-hydrolyzing) (EC 6.3.5.2). Genes: guaA (G7043_06550, A0A7C9RN46)
  XMP + L-glutamine + ATP + H2O = GMP + L-glutamate + AMP + diphosphate + 2 H(+) [RHEA:11680]
